# lipid metabolism > ''exotics'' (steroids, squalene etc) > sphingolipids > ceramide glucosyltransferase

Organism: Physcomitrium patens
Source: MapMan bin assignment (MapMan 3, cosmoss V1.6)

Genes assigned to this bin (1):
- Pp1s194_131V6.1

Identifier: 11.8.1.3
Parent bin: lipid metabolism > ''exotics'' (steroids, squalene etc) > sphingolipids
